Stenotrophomonas sp. SI-NJAU-1

Carbohydrate-active enzymes of this genome, by CAZy family (locus or protein name [GenBank protein]).
Taxonomy ID: 2886359
Lineage: cellular organisms; Bacteria; Pseudomonadati; Pseudomonadota; Gammaproteobacteria; Lysobacterales; Lysobacteraceae; Stenotrophomonas; unclassified Stenotrophomonas
Glycoside Hydrolases (GH) in 40 proteins; GlycosylTransferases (GT) in 36 proteins; Polysaccharide Lyases (PL) in 2 proteins; Carbohydrate Esterases (CE) in 6 proteins; Auxiliary Activitys (AA) in 1 proteins; Carbohydrate-Binding Modules (CBM) in 12 proteins

GH2 (1): LMF57_09095 [UEX19958.1]
GH3 (5): LMF57_10100 [UEX20149.1]; LMF57_10125 [UEX20154.1]; LMF57_11940 [UEX16735.1]; LMF57_01860 [UEX18616.1]; LMF57_14685 (NagZ) [UEX17242.1]
GH8 (1): LMF57_02890 (BcsZ) [UEX18821.1]
GH13 (2): LMF57_05190 [UEX19240.1]; LMF57_05165 [UEX19235.1]
GH15 (1): LMF57_15675 [UEX17433.1]
GH18 (1): LMF57_13825 [UEX17081.1]
GH20 (1): LMF57_16975 [UEX17684.1]
GH23 (3): LMF57_02170 [UEX18678.1]; LMF57_06940 [UEX19567.1]; LMF57_16880 [UEX17665.1]
GH23+CBM50 (2): LMF57_14110 [UEX17134.1]; LMF57_04265 [UEX19075.1]
GH31+CBM32+CBM51 (1): LMF57_19025 [UEX20295.1]
GH37 (1): LMF57_05755 (TreA) [UEX19346.1]
GH43 (1): LMF57_10090 [UEX20235.1]
GH43+CBM91 (2): LMF57_10105 [UEX20150.1]; LMF57_00215 [UEX18318.1]
GH67 (1): LMF57_10115 [UEX20152.1]
GH73 (1): LMF57_09745 (FlgJ) [UEX20082.1]
GH92 (3): LMF57_09070 [UEX20229.1]; LMF57_16575 [UEX17606.1]; LMF57_10840 [UEX16528.1]
GH97 (1): LMF57_05175 [UEX19237.1]
GH102 (1): LMF57_00620 [UEX18397.1]
GH103 (2): LMF57_19915 [UEX20302.1]; LMF57_17080 (MltB) [UEX17704.1]
GH109 (1): LMF57_19015 [UEX18069.1]
GH144 (1): LMF57_13145 [UEX16955.1]
GH186 (1): LMF57_00320 [UEX18338.1]
GHnc (2): LMF57_17075 [UEX17703.1]; LMF57_04555 (MltG) [UEX19126.1]
GT1 (1): LMF57_19655 [UEX18192.1]
GT2 (10): LMF57_15135 [UEX17326.1]; LMF57_02580 [UEX18759.1]; LMF57_02575 [UEX18758.1]; LMF57_17525 (MdoH) [UEX17789.1]; LMF57_02875 (BcsA) [UEX18818.1]; LMF57_19485 [UEX18160.1]; LMF57_19700 [UEX18201.1]; LMF57_17840 [UEX17844.1]; LMF57_13360 (PgaC) [UEX16995.1]; LMF57_02840 [UEX18811.1]
GT2+GTnc (2): LMF57_02560 [UEX18755.1]; LMF57_15365 [UEX17372.1]
GT4 (3): LMF57_13985 [UEX17109.1]; LMF57_04100 [UEX19052.1]; LMF57_16565 [UEX17604.1]
GT9 (1): LMF57_04305 [UEX19082.1]
GT19 (1): LMF57_06390 (LpxB) [UEX20206.1]
GT20 (1): LMF57_15680 (OtsA) [UEX17434.1]
GT28 (1): LMF57_03080 (MurG) [UEX18858.1]
GT30 (1): LMF57_16545 (WaaA) [UEX17600.1]
GT41 (1): LMF57_03605 [UEX18960.1]
GT51 (4): LMF57_16105 [UEX20275.1]; LMF57_14955 (PbpC) [UEX17292.1]; LMF57_15140 (MtgA) [UEX17327.1]; LMF57_15360 (MrcB) [UEX17371.1]
GT84+GH189+GH94 (1): LMF57_10260 [UEX16416.1]
GT119 (3): LMF57_03075 (FtsW) [UEX18857.1]; LMF57_17100 (RodA) [UEX17707.1]; LMF57_17090 (RodA) [UEX20282.1]
GT121 (2): LMF57_17845 (fragment) [UEX20289.1]; LMF57_16560 [UEX17603.1]
GTnc (2): LMF57_02835 [UEX18810.1]; LMF57_10505 [UEX16463.1]
PL6 (1): LMF57_15245 [UEX17348.1]
PL17 (1): LMF57_15250 [UEX17349.1]
CE4+GHnc (1): LMF57_13355 (PgaB) [UEX16994.1]
CE9 (2): LMF57_16945 (NagA) [UEX17678.1]; LMF57_19050 [UEX18075.1]
CE11 (1): LMF57_03110 (LpxC) [UEX18864.1]
CE12 (1): LMF57_00235 [UEX18322.1]
CE20 (1): LMF57_10110 [UEX20151.1]
AA10+CBM73 (1): LMF57_19295 [UEX18123.1]
CBM12+GH18 (1): LMF57_02755 [UEX18794.1]
CBM32 (1): LMF57_08705 [UEX19886.1]
CBM50 (3): LMF57_17870 [UEX17849.1]; LMF57_18295 [UEX17933.1]; LMF57_07480 [UEX19661.1]